L-lysine degradation via saccharopine pathway in Ustilago trichophora

Class: Amino-acid degradation. Proteins placed by automatic annotation (unreviewed entries).

Other members. Genes: UTRI_01669 (A0A5C3E0B1), UTRI_01669_B (A0A5C3E5F5)
